Organism: Penicillium arizonense. Proteins placed by automatic annotation (unreviewed entries).

Sub-pathway: L-ornithine and urea from L-arginine
Step 1 of 1: arginase (EC 3.5.3.1). Genes: PENARI_c032G05290 (A0A1F5L5D9)
  L-arginine + H2O = urea + L-ornithine [RHEA:20569]

Pathway: urea cycle (nitrogen metabolism) in Penicillium arizonense.
